Organism: Hordeum vulgare
Source: MapMan bin assignment (PLAZA 5.0)

Genes assigned to this bin (1):
- Horvu_MOREX_2H01G162200

MapMan bin: Protein homeostasis > ubiquitin-proteasome system > membrane-associated protein degradation > chloroplast-associated protein degradation (CHLORAD) > E3 ubiquitin protein ligase (SP1)
Identifier: 19.2.4.3.1
Parent bin: Protein homeostasis > ubiquitin-proteasome system > membrane-associated protein degradation > chloroplast-associated protein degradation (CHLORAD)
